# Butanoate metabolism - Rhodococcus ruber
KEGG pathway rrz00650
Organism: Rhodococcus ruber (Prokaryotes > Bacteria > Actinomycetota > Rhodococcus)
Genes are placed on KEGG's reference pathway by orthology. The organism may not use every step.
Class: Metabolism > Carbohydrate metabolism

[GABA (gamma-Aminobutyrate) shunt (module M00027, complete in this genome)]
Step 1: L-Glutamate => 4-Aminobutanoate. L-Glutamate <=> 4-Aminobutanoate + CO2 (R00261, EC 4.1.1.15). Catalysed by glutamate decarboxylase: CS378_15900.
Step 2: 4-Aminobutanoate <=> Succinate semialdehyde. 4-Aminobutanoate + 2-Oxoglutarate <=> Succinate semialdehyde + L-Glutamate (R01648, EC 2.6.1.19). Catalysed by 4-aminobutyrate aminotransferase / (S)-3-amino-2-methylpropionate transaminase / 5-aminovalerate transaminase: gabT (CS378_11255), gabT (CS378_15735).
Step 3: Succinate semialdehyde => Succinate. Succinate semialdehyde + NAD+ + H2O <=> Succinate + NADH + H+ (R00713, EC 1.2.1.16). Catalysed by succinate-semialdehyde dehydrogenase / glutarate-semialdehyde dehydrogenase: CS378_11260, CS378_17035, CS378_21880. Alternatively: Succinate semialdehyde + NADP+ + H2O <=> Succinate + NADPH + H+ (R00714, EC 1.2.1.16, 1.2.1.79). Catalysed by succinate-semialdehyde dehydrogenase / glutarate-semialdehyde dehydrogenase: CS378_11260, CS378_17035, CS378_21880.

[Ketone body biosynthesis, acetyl-CoA => acetoacetate/3-hydroxybutyrate/acetone (module M00088, partly present)]
Step 1: Acetyl-CoA <=> Acetoacetyl-CoA. 2 Acetyl-CoA <=> CoA + Acetoacetyl-CoA (R00238, EC 2.3.1.9). Catalysed by acetyl-CoA C-acetyltransferase: CS378_00030, CS378_12240, CS378_13685, CS378_13835, CS378_14565, CS378_14605, CS378_14765, CS378_15620, CS378_18330, CS378_19795, CS378_22290, CS378_24735.
Step 2: Acetoacetyl-CoA + Acetyl-CoA => (S)-3-Hydroxy-3-methylglutaryl-CoA. Reaction R01978. No gene is listed for this step.
Step 3: (S)-3-Hydroxy-3-methylglutaryl-CoA => Acetoacetate + Acetyl-CoA. (S)-3-Hydroxy-3-methylglutaryl-CoA <=> Acetyl-CoA + Acetoacetate (R01360, EC 4.1.3.4). Catalysed by hydroxymethylglutaryl-CoA lyase: CS378_10765, CS378_23825.
Step 4: Acetoacetate <=> (R)-3-Hydroxybutanoate. (R)-3-Hydroxybutanoate + NAD+ <=> Acetoacetate + NADH + H+ (R01361, EC 1.1.1.30). Catalysed by 3-hydroxybutyrate dehydrogenase: CS378_18120.
Step 5: From the product of step 3: Acetoacetate => Acetone. Reaction R01366. No gene is listed for this step.

[Further reactions]
- Acetoacetate <=> Acetoacetyl-CoA. Succinyl-CoA + Acetoacetate <=> Succinate + Acetoacetyl-CoA (R00410, EC 2.8.3.5). Catalysed by 3-oxoacid CoA-transferase subunit A: CS378_02700, CS378_13805, CS378_19975; 3-oxoacid CoA-transferase subunit B: CS378_02695, CS378_13800, CS378_19970.
- Acetoacetate => Acetoacetyl-CoA. ATP + Acetoacetate + CoA <=> AMP + Diphosphate + Acetoacetyl-CoA (R01357, EC 6.2.1.16). Catalysed by acetoacetyl-CoA synthetase: CS378_07850.
- Propan-2-ol <=> Acetone. Propan-2-ol + NAD+ <=> Acetone + NADH + H+ (R10703, EC 1.1.1.-). Catalysed by alcohol dehydrogenase: CS378_24055; NAD+-dependent secondary alcohol dehydrogenase Adh1: CS378_15755.
- Methyl acetate => Methanol. Methyl acetate + H2O <=> Acetate + Methanol (R10705, EC 3.1.1.114). Catalysed by methyl acetate hydrolase: CS378_08870.
- Succinate <=> Fumarate. Quinone + Succinate <=> Hydroquinone + Fumarate (R02164, EC 1.3.5.1). Catalysed by succinate dehydrogenase flavoprotein subunit: CS378_04710, CS378_07195; succinate dehydrogenase iron-sulfur subunit: CS378_04705, CS378_07200; succinate dehydrogenase cytochrome b subunit: sdhC (CS378_07185); succinate dehydrogenase membrane anchor subunit: CS378_07190.
- Pyruvate => (S)-2-Acetolactate. (S)-2-Acetolactate + CO2 <=> 2 Pyruvate (R00226, EC 2.2.1.6). Catalysed by acetolactate synthase I/II/III large subunit: CS378_05950, CS378_13870; acetolactate synthase I/III small subunit: CS378_05945.
- (R)-Acetoin <=> (R,R)-Butane-2,3-diol. (R,R)-Butane-2,3-diol + NAD+ <=> (R)-Acetoin + NADH + H+ (R02946, EC 1.1.1.4). Catalysed by (R,R)-butanediol dehydrogenase / meso-butanediol dehydrogenase / diacetyl reductase: CS378_13600; meso-butanediol dehydrogenase / (S,S)-butanediol dehydrogenase / diacetyl reductase: CS378_17520.
- Diacetyl => (R)-Acetoin. (R)-Acetoin + NAD+ <=> Diacetyl + NADH + H+ (R02855, EC 1.1.1.303). Catalysed by (R,R)-butanediol dehydrogenase / meso-butanediol dehydrogenase / diacetyl reductase: CS378_13600; meso-butanediol dehydrogenase / (S,S)-butanediol dehydrogenase / diacetyl reductase: CS378_17520.
- Diacetyl => (S)-Acetoin. Diacetyl + NADH + H+ <=> (S)-Acetoin + NAD+ (R09078, EC 1.1.1.304). Catalysed by meso-butanediol dehydrogenase / (S,S)-butanediol dehydrogenase / diacetyl reductase: CS378_17520.
- (S)-Acetoin <=> (S,S)-Butane-2,3-diol. (S,S)-Butane-2,3-diol + NAD+ <=> (S)-Acetoin + NADH + H+ (R03707, EC 1.1.1.76). Catalysed by meso-butanediol dehydrogenase / (S,S)-butanediol dehydrogenase / diacetyl reductase: CS378_17520.
- Pyruvate => Acetyl-CoA. 2 Reduced ferredoxin + Acetyl-CoA + CO2 + 2 H+ <=> 2 Oxidized ferredoxin + Pyruvate + CoA (R01196, EC 1.2.7.1, 1.2.7.11). Catalysed by 2-oxoglutarate/2-oxoacid ferredoxin oxidoreductase subunit alpha: CS378_14285; 2-oxoglutarate/2-oxoacid ferredoxin oxidoreductase subunit beta: CS378_14280; pyruvate-ferredoxin/flavodoxin oxidoreductase: nifJ (CS378_13290).
- Butanal => Butanoyl-CoA. Butanal + CoA + NAD+ <=> Butanoyl-CoA + NADH + H+ (R01172, EC 1.2.1.10). Catalysed by acetaldehyde dehydrogenase / alcohol dehydrogenase: CS378_03860; acetaldehyde dehydrogenase: CS378_11840, CS378_19555, CS378_23190, CS378_24205.
- Crotonoyl-CoA <=> (S)-3-Hydroxybutanoyl-CoA. (S)-3-Hydroxybutanoyl-CoA <=> Crotonoyl-CoA + H2O (R03026, EC 4.2.1.17). Catalysed by enoyl-CoA hydratase: CS378_06125, CS378_25015; 3-hydroxyacyl-CoA dehydrogenase / enoyl-CoA hydratase / 3-hydroxybutyryl-CoA epimerase: CS378_18335.
- (S)-3-Hydroxybutanoyl-CoA <=> Acetoacetyl-CoA. (S)-3-Hydroxybutanoyl-CoA + NAD+ <=> Acetoacetyl-CoA + NADH + H+ (R01975, EC 1.1.1.35). Catalysed by 3-hydroxyacyl-CoA dehydrogenase: CS378_13420; 3-hydroxyacyl-CoA dehydrogenase / enoyl-CoA hydratase / 3-hydroxybutyryl-CoA epimerase: CS378_18335.
- (S)-3-Hydroxybutanoyl-CoA <=> Acetoacetyl-CoA. (S)-3-Hydroxybutanoyl-CoA + NADP+ <=> Acetoacetyl-CoA + NADPH + H+ (R01976, EC 1.1.1.157). Catalysed by 3-hydroxybutyryl-CoA dehydrogenase: CS378_09245, CS378_13135, CS378_13420.
- (S)-3-Hydroxybutanoyl-CoA <=> (R)-3-Hydroxybutanoyl-CoA (R03276, EC 5.1.2.3). Catalysed by 3-hydroxyacyl-CoA dehydrogenase / enoyl-CoA hydratase / 3-hydroxybutyryl-CoA epimerase: CS378_18335.
- (R)-3-Hydroxybutanoyl-CoA <=> Poly-beta-hydroxybutyrate. n (R)-3-Hydroxybutanoyl-CoA <=> Poly-beta-hydroxybutyrate + n CoA (R04254, EC 2.3.1.304). Catalysed by poly[(R)-3-hydroxyalkanoate] polymerase subunit PhaC: CS378_04625, CS378_11100, CS378_11610, CS378_12085, CS378_20170.
- Succinyl-CoA <=> Succinate. Succinyl-CoA + Acetate <=> Acetyl-CoA + Succinate (R10343, EC 2.8.3.18). Catalysed by succinyl-CoA:acetate CoA-transferase: CS378_00925.
- meso-2,3-Butanediol <=> (S)-Acetoin. meso-2,3-Butanediol + NAD+ <=> (S)-Acetoin + NADH + H+ (R10504, EC 1.1.1.-). Catalysed by (R,R)-butanediol dehydrogenase / meso-butanediol dehydrogenase / diacetyl reductase: CS378_13600.
- meso-2,3-Butanediol <=> (R)-Acetoin. meso-2,3-Butanediol + NAD+ <=> (R)-Acetoin + NADH + H+ (R10505, EC 1.1.1.-). Catalysed by meso-butanediol dehydrogenase / (S,S)-butanediol dehydrogenase / diacetyl reductase: CS378_17520.
- Propane => Propan-2-ol. Propane + NADH + H+ + Oxygen <=> Propan-2-ol + NAD+ + H2O (R10702, EC 1.14.13.227). Catalysed by propane 2-monooxygenase large subunit: CS378_15785; propane 2-monooxygenase small subunit: CS378_15775; propane monooxygenase reductase component: CS378_15780; propane monooxygenase coupling protein: CS378_15770.

[Modules complete in this genome]
- GABA (gamma-Aminobutyrate) shunt (M00027)
